Organism: Aquilegia oxysepala
Source: MapMan bin assignment (PLAZA 5.0)

Genes assigned to this bin (1):
- Aqoxy7G03085

MapMan bin: Cell cycle organisation > mitosis and meiosis > metaphase to anaphase transition > Anaphase-Promoting Complex/Cyclosome (APC/C)-dependent ubiquitination > APC/C E3 ubiquitin protein ligase complex > platform subcomplex > component APC4
Identifier: 13.3.3.1.1.1.2
Parent bin: Cell cycle organisation > mitosis and meiosis > metaphase to anaphase transition > Anaphase-Promoting Complex/Cyclosome (APC/C)-dependent ubiquitination > APC/C E3 ubiquitin protein ligase complex > platform subcomplex
